RNA processing > RNA 5'-end capping > CBP80-CBP20 mRNA Cap-Binding complex (CBC) > component CBP20
Musa acuminata, MapMan bin assignment (PLAZA 5.0)

Identifier: 16.1.3.2
Parent bin: RNA processing > RNA 5'-end capping > CBP80-CBP20 mRNA Cap-Binding complex (CBC)

Genes assigned to this bin (2):
- Ma08_g19410
- Ma11_g10030
